Glutamate biosynthesis V

Organism: Quercus suber
Source: Plant Reactome R-QSU-1119420; GO: L-glutamate biosynthetic process (GO:0097054)

Inferred computationally, by protein orthology, from the curated rice pathway; names of forms and residue numbers follow that pathway's proteins.

Parent pathway: Amino acid biosynthesis

Steps:

1. L-glutamine+2-oxaloglutarate+ 2 reduced ferredoxins->2 L-glutamate+2 oxidized ferredoxins
Equation: 2 a reduced ferredoxin + L-Gln + 2OG → 2 L-Glu + 2 an oxidized ferredoxin
Location: plastid stroma
Enzyme or catalyst: gene-CFP56_51373, glutamate synthase (ferredoxin) activity (EC 1.4.7.1)
Where:
  L-Gln = L-glutamine zwitterion
  2OG = 2-oxoglutarate(2-)
  L-Glu = L-glutamate(1-)
Follows, from another pathway: Formation of L-Gln from L-Glu in cytosol (in Glutamine biosynthesis I)

Genes (1): gene-CFP56_51373